A KEGG organism pathway
Organism: Acanthisitta chloris (rifleman) (Eukaryotes > Animals > Birds > Passeriformes)
Genes are placed on KEGG's reference pathway by orthology. The organism may not use every step.

Reaction sequence 1:
1) 7-Dehydrocholesterol => Vitamin D3. 7-Dehydrocholesterol + hn <=> Vitamin D3 (R03311). Non-enzymatic.
2) Vitamin D3 => Calcidiol. Calcidiol + [Oxidized NADPH---hemoprotein reductase] + H2O <=> Vitamin D3 + [Reduced NADPH---hemoprotein reductase] + Oxygen (R03611, EC 1.14.14.24). Catalysed by vitamin D 25-hydroxylase: 103809552, 25-hydroxylase.
3) Calcidiol => Calcitriol. Calcidiol + 2 Reduced adrenal ferredoxin + 2 H+ + Oxygen <=> Calcitriol + Oxidized adrenal ferredoxin + H2O (R03610, EC 1.14.15.18). Catalysed by calcidiol 1-monooxygenase (25-hydroxyvitamin D3 1alpha-hydroxylase): 103807649.

Reaction sequence 2 (genes listed for only part of it):
1) trans,trans-Farnesyl diphosphate => Presqualene diphosphate. 2 trans,trans-Farnesyl diphosphate <=> Diphosphate + Presqualene diphosphate (R00702, EC 2.5.1.21). Catalysed by farnesyl-diphosphate farnesyltransferase: FDFT1 (103807813).
2) Presqualene diphosphate => Squalene. Presqualene diphosphate + NADPH + H+ <=> Diphosphate + Squalene + NADP+ (R02872, EC 2.5.1.21). Catalysed by farnesyl-diphosphate farnesyltransferase: FDFT1.
3) Squalene => (S)-2,3-Epoxysqualene. Squalene + Oxygen + [Reduced NADPH---hemoprotein reductase] <=> (S)-2,3-Epoxysqualene + [Oxidized NADPH---hemoprotein reductase] + H2O (R02874, EC 1.14.14.17). Catalysed by squalene monooxygenase: SQLE (103797105).
4) (S)-2,3-Epoxysqualene <=> Lanosterol (R03199, EC 5.4.99.7). Catalysed by lanosterol synthase: LSS (103803671).
5) Lanosterol => 4,4-Dimethyl-5alpha-cholesta-8,14,24-trien-3beta-ol. Lanosterol + 3 [Reduced NADPH---hemoprotein reductase] + 3 Oxygen <=> 4,4-Dimethyl-5alpha-cholesta-8,14,24-trien-3beta-ol + Formate + 3 [Oxidized NADPH---hemoprotein reductase] + 4 H2O (R05640, EC 1.14.14.154). Catalysed by sterol 14alpha-demethylase: 103805793.
6) 4,4-Dimethyl-5alpha-cholesta-8,14,24-trien-3beta-ol => 14-Demethyllanosterol. 14-Demethyllanosterol + NADP+ <=> 4,4-Dimethyl-5alpha-cholesta-8,14,24-trien-3beta-ol + NADPH + H+ (R05639, EC 1.3.1.70). Catalysed by Delta14-sterol reductase (lamin-B receptor): LBR (103805830).
7) 14-Demethyllanosterol => 4alpha-Methylzymosterol-4-carboxylate. 14-Demethyllanosterol + 6 Ferrocytochrome b5 + 3 Oxygen + 6 H+ <=> 4alpha-Methylzymosterol-4-carboxylate + 6 Ferricytochrome b5 + 4 H2O (R07509, EC 1.14.18.9). Catalysed by methylsterol monooxygenase: MSMO1 (103805477).
8) 4alpha-Methylzymosterol-4-carboxylate => 3-Keto-4-methylzymosterol. 4alpha-Methylzymosterol-4-carboxylate + NADP+ <=> 3-Keto-4-methylzymosterol + NADPH + H+ + CO2 (R07494, EC 1.1.1.170). Catalysed by sterol-4alpha-carboxylate 3-dehydrogenase (decarboxylating): NSDHL (103806476).
9) 3-Keto-4-methylzymosterol => 4alpha-Methylzymosterol. 3-Keto-4-methylzymosterol + NADPH + H+ <=> 4alpha-Methylzymosterol + NADP+ (R07495, EC 1.1.1.270). Catalysed by 17beta-estradiol 17-dehydrogenase / 3beta-hydroxysteroid 3-dehydrogenase: HSD17B7 (103807871).
10) 4alpha-Methylzymosterol => 4alpha-Carboxy-5alpha-cholesta-8,24-dien-3beta-ol. 4alpha-Methylzymosterol + 6 Ferrocytochrome b5 + 3 Oxygen + 6 H+ <=> 4alpha-Carboxy-5alpha-cholesta-8,24-dien-3beta-ol + 6 Ferricytochrome b5 + 4 H2O (R12403, EC 1.14.18.9). Catalysed by methylsterol monooxygenase: MSMO1.
11) 4alpha-Carboxy-5alpha-cholesta-8,24-dien-3beta-ol => Zymosterone. 4alpha-Carboxy-5alpha-cholesta-8,24-dien-3beta-ol + NADP+ <=> Zymosterone + NADPH + H+ + CO2 (R12404, EC 1.1.1.170). Catalysed by sterol-4alpha-carboxylate 3-dehydrogenase (decarboxylating): NSDHL.
12) Zymosterone => Zymosterol. Zymosterone + NADPH + H+ <=> Zymosterol + NADP+ (R12405, EC 1.1.1.270). Catalysed by 17beta-estradiol 17-dehydrogenase / 3beta-hydroxysteroid 3-dehydrogenase: HSD17B7.
13) Zymosterol <=> 5alpha-Cholest-8-en-3beta-ol. Zymosterol + NADPH + H+ <=> 5alpha-Cholest-8-en-3beta-ol + NADP+ (R07498, EC 1.3.1.72). Catalysed by Delta24-sterol reductase: DHCR24 (103805095).
14) 5alpha-Cholest-8-en-3beta-ol => Lathosterol. Reaction R03353. No gene is listed for this step.
15) Lathosterol => 7-Dehydrocholesterol. Lathosterol + 2 Ferrocytochrome b5 + Oxygen + 2 H+ <=> 7-Dehydrocholesterol + 2 Ferricytochrome b5 + 2 H2O (R07215, EC 1.14.19.20). Catalysed by Delta7-sterol 5-desaturase: SC5D (103803450).
16) 7-Dehydrocholesterol => Cholesterol. Cholesterol + NAD+ <=> 7-Dehydrocholesterol + NADH + H+ (R01451, EC 1.3.1.21). Catalysed by 7-dehydrocholesterol reductase: DHCR7 (103811514). Alternatively: Cholesterol + NADP+ <=> 7-Dehydrocholesterol + NADPH + H+ (R01456, EC 1.3.1.21). Catalysed by 7-dehydrocholesterol reductase: DHCR7.

Further reactions:
  Obtusifoliol => 4alpha-Methyl-5alpha-ergosta-8,14,24(28)-trien-3beta-ol. Obtusifoliol + 3 [Reduced NADPH---hemoprotein reductase] + 3 Oxygen <=> 4alpha-Methyl-5alpha-ergosta-8,14,24(28)-trien-3beta-ol + Formate + 3 [Oxidized NADPH---hemoprotein reductase] + 4 H2O (R05731, EC 1.14.14.154). Catalysed by sterol 14alpha-demethylase: 103805793.
  Delta7-Avenasterol => 5-Dehydroavenasterol. Delta7-Avenasterol + 2 Ferrocytochrome b5 + Oxygen + 2 H+ <=> 5-Dehydroavenasterol + 2 Ferricytochrome b5 + 2 H2O (R07486, EC 1.14.19.20). Catalysed by Delta7-sterol 5-desaturase: SC5D.
  5-Dehydroavenasterol <=> Isofucosterol (R07487, EC 1.3.1.21). Catalysed by 7-dehydrocholesterol reductase: DHCR7.
  Isofucosterol => beta-Sitosterol. Isofucosterol + NADPH + H+ <=> beta-Sitosterol + NADP+ (R07488, EC 1.3.1.-). Catalysed by Delta24-sterol reductase: DHCR24.
  Episterol => 5-Dehydroepisterol. Episterol + 2 Ferrocytochrome b5 + Oxygen + 2 H+ <=> 5-Dehydroepisterol + 2 Ferricytochrome b5 + 2 H2O (R07491, EC 1.14.19.20). Catalysed by Delta7-sterol 5-desaturase: SC5D.
  5-Dehydroepisterol <=> 24-Methylenecholesterol (R07492, EC 1.3.1.21). Catalysed by 7-dehydrocholesterol reductase: DHCR7.
  24-Methylenecholesterol => Campesterol. 24-Methylenecholesterol + NADPH + H+ <=> Campesterol + NADP+ (R07493, EC 1.3.1.-). Catalysed by Delta24-sterol reductase: DHCR24.
  Episterol => 5,7,24(28)-Ergostatrienol. Episterol + 2 Ferrocytochrome b5 + Oxygen + 2 H+ <=> 5,7,24(28)-Ergostatrienol + 2 Ferricytochrome b5 + 2 H2O (R07505). Catalysed by Delta7-sterol 5-desaturase: SC5D.
  24-Methylenecholesterol => 24-epi-Campesterol. 24-Methylenecholesterol + NADPH + H+ <=> 24-epi-Campesterol + NADP+ (R11096, EC 1.3.1.-). Catalysed by Delta24-sterol reductase: DHCR24.
  Lanosterol <=> 24,25-Dihydrolanosterol. Lanosterol + NADPH + H+ <=> 24,25-Dihydrolanosterol + NADP+ (R03689, EC 1.3.1.72). Catalysed by Delta24-sterol reductase: DHCR24.
  Lanosterol => 4,4-Dimethyl-5alpha-cholesta-8,14,24-trien-3beta-ol. Lanosterol + 6 Reduced ferredoxin + 6 H+ + 3 Oxygen <=> 4,4-Dimethyl-5alpha-cholesta-8,14,24-trien-3beta-ol + Formate + 6 Oxidized ferredoxin + 4 H2O (R12323, EC 1.14.15.36). Catalysed by sterol 14alpha-demethylase: 103805793.
  14-Demethyllanosterol <=> 4,4-Dimethyl-5alpha-cholesta-8-en-3beta-ol. 14-Demethyllanosterol + NADPH + H+ <=> 4,4-Dimethyl-5alpha-cholesta-8-en-3beta-ol + NADP+ (R07499, EC 1.3.1.72). Catalysed by Delta24-sterol reductase: DHCR24.
  7-Dehydrodesmosterol <=> 7-Dehydrocholesterol. 7-Dehydrodesmosterol + NADPH + H+ <=> 7-Dehydrocholesterol + NADP+ (R07507, EC 1.3.1.72). Catalysed by Delta24-sterol reductase: DHCR24.
  Lathosterol <=> 5alpha-Cholesta-7,24-dien-3beta-ol. Lathosterol + NADP+ <=> 5alpha-Cholesta-7,24-dien-3beta-ol + NADPH + H+ (R05703, EC 1.3.1.72). Catalysed by Delta24-sterol reductase: DHCR24.
  Cholesterol <=> Desmosterol. Cholesterol + NADP+ <=> Desmosterol + H+ + NADPH (R01457, EC 1.3.1.72). Catalysed by Delta24-sterol reductase: DHCR24.
  Cholesterol <=> Cholesterol ester. Acyl-CoA + Cholesterol <=> CoA + Cholesterol ester (R01461, EC 2.3.1.26). Catalysed by sterol O-acyltransferase: SOAT1 (103801132).
  Cholesterol ester => Cholesterol. Cholesterol ester + H2O <=> Cholesterol + Fatty acid (R01462, EC 3.1.1.13). Catalysed by lysosomal acid lipase/cholesteryl ester hydrolase: 103804154, LIPA (103808483).
  Calcidiol => Secalciferol. Calcidiol + 2 Reduced adrenal ferredoxin + 2 H+ + Oxygen <=> Secalciferol + 2 Oxidized adrenal ferredoxin + H2O (R09516, EC 1.14.15.16). Catalysed by vitamin D3 24-hydroxylase: 103801335.
  Calcitriol => Calcitetrol. Calcitriol + 2 Reduced adrenal ferredoxin + 2 H+ + Oxygen <=> Calcitetrol + 2 Oxidized adrenal ferredoxin + H2O (R09515, EC 1.14.15.16). Catalysed by vitamin D3 24-hydroxylase: 103801335.

The pathway described above: Steroid biosynthesis - Acanthisitta chloris (rifleman)
KEGG pathway achl00100
Class: Metabolism > Lipid metabolism

Modules complete in this genome:
  Cholecalciferol biosynthesis (M00103)
